Porphyrin and chlorophyll metabolism in Pseudomonas alloputida
Subsystem of 1940621.7 (emmamglass/ProbioticsAndWomensHealth), a genome-scale metabolic model of Pseudomonas alloputida. It holds 50 reactions and 66 genes.
The model file names no subsystems; reactions are grouped by the subsystem or pathway that their identifiers have in BiGG, VMH, KEGG or MetaCyc, so a group may be only a fragment of its pathway.
Gene identifiers with a prefix, such as dvn:HQ394_11640, appear to be sequence matches in KEGG and can belong to other species.

1. Ferroxidase, Iron Ii:Oxygen Oxidoreductase, EC 1.16.3.1
   4 Fe2+ + O2 + 4 H+ ⇌ 4 fe3 + 2 H2O  (cytosol)
   Genes: dvn:HQ394_11640 or ppu:PP_0482 or ppf:Pput_4734 or msd:MYSTI_00116 or ppu:PP_1082 or txi:TH3_14525

2. 3-vinylbacteriochlorophyllide-a:ferredoxin oxidoreductase
   Chlorophyllide + 2 H+ + Reducedferredoxin ⇌ 2-deacetyl-2-vinyl bacteriochlorophyllide a + Oxidizedferredoxin  (cytosol)
   Genes: msl:Msil_2052

3. 3-hydroxyethylbacteriochlorophyllide-a:ferredoxin oxidoreductase
   2-devinyl-2-hydroxyethylchlorophyllide a + 2 H+ + Reducedferredoxin ⇌ 3-Hydroxyethylbacteriochlorophyllide a + Oxidizedferredoxin  (cytosol)
   Genes: msl:Msil_2052

4. CobT, EC 2.4.2.21
   Nicotinate ribonucleotide + Dimethylbenzimidazole ⇌ Niacin + alpha-Ribazole 5'-phosphate + H+  (cytosol)
   Genes: ppu:PP_1679 or bpl:BURPS1106A_1037

5. alpha-ribazole 5-phosphate phosphatase, EC 3.1.3.73
   H2O + alpha-Ribazole 5'-phosphate → alpha-Ribazole + Phosphate  (cytosol)
   Genes: mag:amb0541 or thep:DYI95_010310 or ppu:PP_1680

6. Cobs, EC 2.7.8.26
   alpha-Ribazole + Adenosylcobinamide-GDP ⇌ GMP + Calomide + H+  (cytosol)
   Genes: ppx:T1E_3641

7. Atp:Cob(I)Alamin Co-Beta-Adenosyltransferase, EC 2.5.1.17
   Cbl + ATP ⇌ Calomide + Triphosphate  (cytosol)
   Genes: ppu:PP_1672 or ppu:PP_1349 or tto:Thethe_02117

8. ATP:cobinamide Cobeta-adenosyltransferase, EC 2.5.1.17
   Cobinamide + ATP ⇌ Triphosphate + Adenosyl cobinamide  (cytosol)
   Genes: ppu:PP_1672 or ppu:PP_1349 or tto:Thethe_02117

9. ATP:cob(I)yrinic acid-a,c-diamide Cobeta-adenosyltransferase, EC 2.5.1.17
   Cob(I)yrinate diamide + ATP ⇌ Adenosyl cobyrinate diamide + Triphosphate  (cytosol)
   Genes: ppu:PP_1672 or ppu:PP_1349 or tto:Thethe_02117

10. adenosylcobyric acid synthase (glutamine-hydrolysing), EC 6.3.5.10
   4 H2O + 4 ATP + 4 L-Glutamine + Adenosyl cobyrinate diamide ⇌ Adenosylcobyric acid + 4 ADP + 4 Phosphate + 4 L-Glutamate + 4 H+  (cytosol)
   Genes: ppu:PP_1677

11. Cobyrinate:L-Glutamine Amido-Ligase (Adp-Forming), EC 6.3.5.11
   Cobyrinate + 2 H2O + 2 ATP + 2 L-Glutamine ⇌ Cob(II)yrinate diamide + 2 ADP + 2 Phosphate + 2 L-Glutamate + 2 H+  (cytosol)
   Genes: ppu:PP_1673

12. rxn06887, EC 6.3.5.9
   Hydrogenobyrinate + 2 H2O + 2 ATP + 2 L-Glutamine ⇌ Hydrogenobyrinate diamide + 2 ADP + 2 Phosphate + 2 L-Glutamate + 2 H+  (cytosol)
   Genes: ppu:PP_1673

13. Hydrogenobyrinic-Acid-A,C-Diamide:Cobalt Cobalt-Ligase (Adp-Forming), EC 6.6.1.2
   Co2+ + H2O + ATP + Hydrogenobyrinate diamide ⇌ ADP + Phosphate + 5 H+ + Cob(II)yrinate diamide  (cytosol)
   Genes: sfa:Sfla_3028 or ppu:PP_3507

14. Adenosylcobinamide-Phosphate Synthase, EC 6.3.1.10
   (R)-1-Aminopropan-2-yl phosphate + Adenosylcobyric acid + ATP ⇌ Adenosyl cobinamide phosphate + ADP + Phosphate + H+  (cytosol)
   Genes: thv:ADU37_CDS17790 or ppu:PP_1676 or ppu:PP_1675 or simp:C6571_03195

15. rxn04413, EC 2.7.1.156
   GTP + Adenosyl cobinamide ⇌ GDP + H+ + Adenosyl cobinamide phosphate  (cytosol)
   Genes: ppu:PP_1678

16. Adenosyl cobinamide phosphate guanyltransferase, EC 2.7.7.62
   GTP + Adenosyl cobinamide phosphate ⇌ Adenosylcobinamide-GDP + PPi  (cytosol)
   Genes: ppu:PP_1678

17. Adenosyl cobinamide kinase, EC 2.7.1.156
   Adenosyl cobinamide + ATP ⇌ Adenosyl cobinamide phosphate + ADP + H+  (cytosol)
   Genes: ppu:PP_1678

18. adenosylcobyric acid:(R)-1-aminopropan-2-ol ligase (ADP-forming), EC 6.3.1.10
   1-Aminopropan-2-ol + ATP + Adenosylcobyric acid ⇌ Adenosyl cobinamide + ADP + Phosphate + H+  (cytosol)
   Genes: thv:ADU37_CDS17790 or ppu:PP_1676 or ppu:PP_1675 or simp:C6571_03195

19. RXN-10642, EC 4.1.1.37
   UroporphyrinogenI + 4 H+ → CoproporphyrinogenI + 4 CO2  (cytosol)
   Genes: ppu:PP_5074

20. precorrin-6Y:NADP+ oxidoreductase, EC 1.3.1.54
   Precorrin 6B + NADP ⇌ Precorrin 6A + NADPH + H+  (cytosol)
   Genes: ppu:PP_4832

21. Precorrin 5 <=> Precorrin 6X, EC 2.1.1.152
   Precorrin 5 + H2O + S-Adenosyl-L-methionine ⇌ Precorrin 6A + S-Adenosyl-homocysteine + Acetate + 2 H+  (cytosol)
   Genes: ppu:PP_3763

22. Uroporphyrinogen Methyltransferase, EC 2.1.1.107
   UroporphyrinogenIII + 2 S-Adenosyl-L-methionine ⇌ Precorrin 2 + 2 S-Adenosyl-homocysteine + H+  (cytosol)
   Genes: ppf:Pput_0210 or ppu:PP_3999 or ppu:PP_2090 or fmy:HO273_02705

23. S-Adenosyl-L-Methionine:Cobalt-Precorrin-5B (C1)-Methyltransferase, EC 2.1.1.195
   S-Adenosyl-L-methionine + Cobalt-precorrin 5B ⇌ Cobalt-precorrin 6 + S-Adenosyl-homocysteine + H+  (cytosol)
   Genes: ppu:PP_4831 or fpra:CG447_11805 or fpr:FP2_02770 or fpa:FPR_29210 or pth:PTH_0951

24. S-Adenosyl-L-methionine:precorrin-3B C17-methyltransferase, EC 2.1.1.131
   Precorrin 3B + S-Adenosyl-L-methionine ⇌ Precorrin 4 + S-Adenosyl-homocysteine + 2 H+  (cytosol)
   Genes: ppu:PP_4826

25. precorrin-3B C17-methyltransferase, EC 2.1.1.131
   Cobalt-precorrin 3 + S-Adenosyl-L-methionine ⇌ Cobalt-precorrin 4 + S-Adenosyl-homocysteine + H+  (cytosol)
   Genes: ppu:PP_4826

26. S-Adenosyl-L-Methionine:1-Precorrin-6Y C5,15-Methyltransferase (C-12-Decarboxylating), EC 2.1.1.132
   Precorrin 6B + 2 S-Adenosyl-L-methionine ⇌ Precorrin 8 + CO2 + 2 S-Adenosyl-homocysteine + 2 H+  (cytosol)
   Genes: ppu:PP_4830

27. S-Adenosyl-L-methionine:precorrin-4 C20-methyltransferase, EC 2.1.1.130
   S-Adenosyl-L-methionine + Precorrin 2 ⇌ Precorrin 3A + S-Adenosyl-homocysteine + H+  (cytosol)
   Genes: ppu:PP_4827

28. S-adenosyl-L-methionine:cobalt-factor-II C20-methyltransferase, EC 2.1.1.151
   S-Adenosyl-L-methionine + Cobalt-precorrin 2 ⇌ Cobalt-factor III + S-Adenosyl-homocysteine + H+  (cytosol)
   Genes: ppu:PP_4827

29. S-adenosyl-L-methionine:precorrin-4 C11 methyltransferase, EC 2.1.1.133
   S-Adenosyl-L-methionine + Precorrin 4 ⇌ Precorrin 5 + S-Adenosyl-homocysteine + H+  (cytosol)
   Genes: ppu:PP_3410

30. Precorrin-4 C11-Methyltransferase, EC 2.1.1.133
   S-Adenosyl-L-methionine + Cobalt-precorrin 4 ⇌ S-Adenosyl-homocysteine + Cobalt-precorrin 5  (cytosol)
   Genes: ppu:PP_3410

31. Cobalt-Precorrin5A Hydrolase, EC 3.7.1.12
   Cobalt-precorrin 5 + H2O ⇌ Cobalt-precorrin 5B + H+ + Acetaldehyde  (cytosol)
   Genes: ppu:PP_3409 or ppu:PP_4826

32. precorrin-3A,NADH:oxygen oxidoreductase (20-hydroxylating), EC 1.14.13.83
   NADH + O2 + 2 H+ + Precorrin 3A ⇌ H2O + NAD + Precorrin 3B  (cytosol)
   Genes: ppu:PP_4829

33. Precorrin 8X 11,12-methylmutase, EC 5.4.1.2, 5.4.99.61
   3 H+ + Precorrin 8 ⇌ Hydrogenobyrinate  (cytosol)
   Genes: ppu:PP_4828

34. precorrin-6A reductase, EC 1.3.1.54
   NADPH + 2 H+ + Cobalt-precorrin 6 ⇌ Cobalt-precorrin 6B + NADP  (cytosol)
   Genes: ppu:PP_4832

35. S-Adenosyl-L-methionine:uroporphyrin-III C-methyltransferase, EC 1.3.1.76
   NAD + Precorrin 2 ⇌ Sirohydrochlorin + NADH + 2 H+  (cytosol)
   Genes: ppu:PP_3999 or fmy:HO273_02705

36. Sirohydrochlorin Ferrochelatase, EC 4.99.1.4
   Sirohydrochlorin + Fe2+ ⇌ Siroheme + 2 H+  (cytosol)
   Genes: ppu:PP_3999 or fmy:HO273_02705

37. Anaerobic Cobalt Chelatase, EC 4.99.1.3
   Co2+ + Sirohydrochlorin ⇌ Cobalt-precorrin 2 + 2 H+  (cytosol)
   Genes: kal:KALB_1452

38. (S)-4-Amino-5-oxopentanoate 4,5-aminomutase, EC 5.4.3.8
   L-Glutamate1-semialdehyde ⇌ 5-Aminolevulinate  (cytosol)
   Genes: ami:Amir_3134 or ppu:PP_4784

39. 5-Aminolevulinate hydro-lyase(adding 5-aminolevulinate and, EC 4.2.1.24
   2 5-Aminolevulinate → 2 H2O + H+ + Porphobilinogen  (cytosol)
   Genes: ppu:PP_2913 or ppu:PP_3322

40. (4-[2-carboxyethyl]-3-[carboxymethyl]pyrrol-2-yl)methyltransferase (hydrolysing), EC 2.5.1.61, 4.3.1.8
   4 Porphobilinogen + H2O → Hydroxymethylbilane + 4 NH3  (cytosol)
   Genes: ppu:PP_0186

41. Hydroxymethylbilane hydro-lyase(cyclizing), EC 4.2.1.75
   Hydroxymethylbilane ⇌ H2O + UroporphyrinogenIII  (cytosol)
   Genes: ppu:PP_0187

42. Uroporphyrinogen Iii Decarboxylase, EC 4.1.1.37
   4 H+ + UroporphyrinogenIII → CoproporphyrinogenIII + 4 CO2  (cytosol)
   Genes: ppu:PP_5074

43. Coproporphyrinogen-Iii:S-Adenosyl-L-Methionine Oxidoreductase(Decarboxylating), EC 1.3.98.3, 1.3.99.22
   2 S-Adenosyl-L-methionine + CoproporphyrinogenIII ⇌ 2 5'-Deoxyadenosine + 2 CO2 + 2 L-Methionine + ProtoporphyrinogenIX  (cytosol)
   Genes: ppu:PP_4264 or rum:CK1_39430 or say:TPY_3117 or mox:DAMO_2121

44. Protoporphyrinogen Oxidase (Ppox), EC 1.3.3.4
   2 ProtoporphyrinogenIX + 3 O2 ⇌ 2 Protoporphyrin + 6 H2O  (cytosol)
   Genes: fri:FraEuI1c_2291 or rud:TH61_01055

45. Magnesium-protoporphyrin IX chelatase, EC 6.6.1.1
   Mg + H2O + ATP + Protoporphyrin ⇌ Mg-protoporphyrin IX + ADP + Phosphate + 3 H+  (cytosol)
   Genes: ppu:PP_3506 or mka:MK0192 or cij:WG74_05010 or hahe:ENC22_28375

46. FCLT, EC 4.99.1.1
   Protoporphyrin + Fe2+ ⇌ Heme + 2 H+  (cytosol)
   Genes: ppu:PP_0744

47. Heme O Biosynthesis, EC 2.5.1.-
   Heme + Farnesyldiphosphate + H2O ⇌ hemeO + PPi + H+  (cytosol)
   Genes: ppu:PP_0110 or ppu:PP_0816

48. Coproporphyrinogen Iii Oxidase, EC 1.3.3.3
   O2 + 2 H+ + CoproporphyrinogenIII → 2 H2O + 2 CO2 + ProtoporphyrinogenIX  (cytosol)
   Genes: ppu:PP_0073

49. Bilirubin:oxygen oxidoreductase, EC 1.3.3.5
   2 Bilirubin + O2 → 2 Biliverdin + 2 H2O  (cytosol)
   Genes: pue:FV140_01735

50. precorrin-8X methylmutase, EC 5.4.1.2, 5.4.99.60
   Cobalt-precorrin 8 ⇌ H+ + Cobyrinate  (cytosol)
   Genes: ppu:PP_4828

Genes: ppx:T1E_3641, ppu:PP_3409, ppu:PP_4826, thv:ADU37_CDS17790, ppu:PP_1676, ppu:PP_1675, simp:C6571_03195, ppu:PP_0110, ppu:PP_0816, dvn:HQ394_11640, ppu:PP_0482, ppf:Pput_4734, msd:MYSTI_00116, ppu:PP_1082, txi:TH3_14525, ppf:Pput_0210, ppu:PP_3999, ppu:PP_2090, fmy:HO273_02705, msl:Msil_2052, ppu:PP_3763, ppu:PP_1679, bpl:BURPS1106A_1037, ppu:PP_0186, ppu:PP_2913, ppu:PP_3322, ppu:PP_5074, fri:FraEuI1c_2291, rud:TH61_01055, ppu:PP_4831, fpra:CG447_11805, fpr:FP2_02770, fpa:FPR_29210, pth:PTH_0951, mag:amb0541, thep:DYI95_010310, ppu:PP_1680, ppu:PP_4832, ppu:PP_3506, mka:MK0192, cij:WG74_05010, hahe:ENC22_28375, ppu:PP_1673, ppu:PP_4264, rum:CK1_39430, say:TPY_3117, mox:DAMO_2121, ppu:PP_0187, ami:Amir_3134, ppu:PP_4784, ppu:PP_1672, ppu:PP_1349, tto:Thethe_02117, ppu:PP_0744, ppu:PP_1677, sfa:Sfla_3028, ppu:PP_3507, ppu:PP_4830, kal:KALB_1452, pue:FV140_01735, ppu:PP_1678, ppu:PP_0073, ppu:PP_4827, ppu:PP_4828, ppu:PP_4829, ppu:PP_3410